Pathway: Monobactam biosynthesis - Paracoccus homiensis
KEGG pathway phoi00261
Organism: Paracoccus homiensis (Prokaryotes > Bacteria > Alphaproteobacteria > Paracoccus)
Genes are placed on KEGG's reference pathway by orthology. The organism may not use every step.
Only part of this genome's gene assignments is listed here.
Class: Metabolism > Biosynthesis of other secondary metabolites

Monobactams are beta-lactam antibiotics containing a monocyclic beta-lactam nucleus, which is structurally different from penicillin and cephalosporin core structures with another fused ring. This diagram shows biosynthesis of nocardicin A, a naturally occurring monobactam, via the pentapeptide formed by condensation of L-4-hydroxyphenylglycine (L-pHPG), L-arginine and L-serine. Other naturally occurring monobactams are also shown but the biosynthetic pathway is not yet fully characterized. Sulfazecin and other 3-aminomonobactamic acid derivatives are derived from serine or threonine, and tabtoxinine-beta-lactam is a phytotoxin. Aztreonam, a synthetic monobactam originally isolated as SQ 26,180 from Chromobacterium violaceum, is the first clinically used monobactam.

## Reactions
- (2S,4S)-4-Hydroxy-2,3,4,5-tetrahydrodipicolinate => 2,3,4,5-Tetrahydrodipicolinate. 2,3,4,5-Tetrahydrodipicolinate + NAD+ + H2O <=> (2S,4S)-4-Hydroxy-2,3,4,5-tetrahydrodipicolinate + NADH + H+ (R04198, EC 1.17.1.8). Catalysed by 4-hydroxy-tetrahydrodipicolinate reductase: dapB (ACLISE_12325).
- (2S,4S)-4-Hydroxy-2,3,4,5-tetrahydrodipicolinate => 2,3,4,5-Tetrahydrodipicolinate. 2,3,4,5-Tetrahydrodipicolinate + NADP+ + H2O <=> (2S,4S)-4-Hydroxy-2,3,4,5-tetrahydrodipicolinate + NADPH + H+ (R04199, EC 1.17.1.8). Catalysed by 4-hydroxy-tetrahydrodipicolinate reductase: dapB.

## Other genes on the map
- ACLISE_12370: aspartate-semialdehyde dehydrogenase [K00133; EC 1.2.1.11]
